# Folate biosynthesis - Oceanimonas pelagia
KEGG pathway ope00790
Organism: Oceanimonas pelagia (Prokaryotes > Bacteria > other Gammaproteobacteria > Oceanimonas)
The steps and any description are KEGG's general ones. This genome's genes are matched to them by orthology.
Class: Metabolism > Metabolism of cofactors and vitamins

Tetrahydrofolate biosynthesis, GTP => THF (module M00126, complete in this genome):
1. GTP => Formamidopyrimidine nucleoside triphosphate. GTP + H2O <=> Formamidopyrimidine nucleoside triphosphate (R00428, EC 3.5.4.16). Catalysed by GTP cyclohydrolase IA: folE (PU634_06485).
2. Formamidopyrimidine nucleoside triphosphate => 2,5-Diaminopyrimidine nucleoside triphosphate. Formamidopyrimidine nucleoside triphosphate + H2O <=> 2,5-Diaminopyrimidine nucleoside triphosphate + Formate (R05046, EC 3.5.4.16). Catalysed by GTP cyclohydrolase IA: folE.
3. 2,5-Diaminopyrimidine nucleoside triphosphate <=> 2,5-Diamino-6-(5'-triphosphoryl-3',4'-trihydroxy-2'-oxopentyl)-amino-4-oxopyrimidine (R05048, EC 3.5.4.16). Catalysed by GTP cyclohydrolase IA: folE.
4. 2,5-Diamino-6-(5'-triphosphoryl-3',4'-trihydroxy-2'-oxopentyl)-amino-4-oxopyrimidine => 7,8-Dihydroneopterin 3'-triphosphate. 7,8-Dihydroneopterin 3'-triphosphate + H2O <=> 2,5-Diamino-6-(5'-triphosphoryl-3',4'-trihydroxy-2'-oxopentyl)-amino-4-oxopyrimidine (R04639, EC 3.5.4.16). Catalysed by GTP cyclohydrolase IA: folE.
5. 7,8-Dihydroneopterin 3'-triphosphate => Dihydroneopterin phosphate. 7,8-Dihydroneopterin 3'-triphosphate + H2O <=> Dihydroneopterin phosphate + Diphosphate (R04638, EC 3.6.1.67). Catalysed by dihydroneopterin triphosphate diphosphatase: nudB (PU634_09680).
6. Dihydroneopterin phosphate => 7,8-Dihydroneopterin. Reaction R04621. No gene is listed for this step.
- Alternative to steps 5-6: 7,8-Dihydroneopterin 3'-triphosphate => 7,8-Dihydroneopterin. 7,8-Dihydroneopterin 3'-triphosphate + 3 H2O <=> 7,8-Dihydroneopterin + 3 Orthophosphate (R04620, EC 3.1.3.1). Catalysed by alkaline phosphatase D: PU634_07575.
7. 7,8-Dihydroneopterin => 6-(Hydroxymethyl)-7,8-dihydropterin. 7,8-Dihydroneopterin <=> Glycolaldehyde + 6-(Hydroxymethyl)-7,8-dihydropterin (R03504, EC 4.1.2.25). Catalysed by 7,8-dihydroneopterin aldolase/epimerase/oxygenase: folB (PU634_01230).
8. 6-(Hydroxymethyl)-7,8-dihydropterin => 6-Hydroxymethyl-7,8-dihydropterin diphosphate. ATP + 6-(Hydroxymethyl)-7,8-dihydropterin <=> AMP + 6-Hydroxymethyl-7,8-dihydropterin diphosphate (R03503, EC 2.7.6.3). Catalysed by 2-amino-4-hydroxy-6-hydroxymethyldihydropteridine diphosphokinase: folK (PU634_14220).
9. From the product of step 7: 6-(Hydroxymethyl)-7,8-dihydropterin => Dihydropteroate. 6-(Hydroxymethyl)-7,8-dihydropterin + 4-Aminobenzoate <=> Dihydropteroate + H2O (R03066, EC 2.5.1.15). Catalysed by dihydropteroate synthase: folP (PU634_10045).
10. From the product of step 8: 6-Hydroxymethyl-7,8-dihydropterin diphosphate => Dihydropteroate. 6-Hydroxymethyl-7,8-dihydropterin diphosphate + 4-Aminobenzoate <=> Diphosphate + Dihydropteroate (R03067, EC 2.5.1.15). Catalysed by dihydropteroate synthase: folP.
11. Dihydropteroate => Dihydrofolate. ATP + Dihydropteroate + L-Glutamate <=> ADP + Orthophosphate + Dihydrofolate (R02237, EC 6.3.2.12, 6.3.2.17). Catalysed by dihydrofolate synthase / folylpolyglutamate synthase: folC (PU634_09005).
12. Dihydrofolate <=> Tetrahydrofolate. Tetrahydrofolate + NAD+ <=> Dihydrofolate + NADH + H+ (R00936, EC 1.5.1.3). Catalysed by dihydrofolate reductase: folA (PU634_12430). Alternatively: Tetrahydrofolate + NADP+ <=> Dihydrofolate + NADPH + H+ (R00939, EC 1.5.1.3). Catalysed by dihydrofolate reductase: folA.

PreQ1 biosynthesis, GTP => 7-Aminomethyl-7-deazaguanine (module M00988, complete in this genome):
1. GTP => Formamidopyrimidine nucleoside triphosphate. Reaction R00428 (folE), as in step 1 of module M00126.
2. Formamidopyrimidine nucleoside triphosphate => 2,5-Diaminopyrimidine nucleoside triphosphate. Reaction R05046 (folE), as in step 2 of module M00126.
3. 2,5-Diaminopyrimidine nucleoside triphosphate => 2,5-Diamino-6-(5'-triphosphoryl-3',4'-trihydroxy-2'-oxopentyl)-amino-4-oxopyrimidine. Reaction R05048 (folE), as in step 3 of module M00126.
4. 2,5-Diamino-6-(5'-triphosphoryl-3',4'-trihydroxy-2'-oxopentyl)-amino-4-oxopyrimidine => 7,8-Dihydroneopterin 3'-triphosphate. Reaction R04639 (folE), as in step 4 of module M00126.
5. 7,8-Dihydroneopterin 3'-triphosphate => 6-Carboxy-5,6,7,8-tetrahydropterin. 7,8-Dihydroneopterin 3'-triphosphate + H2O <=> 6-Carboxy-5,6,7,8-tetrahydropterin + Acetaldehyde + Triphosphate (R09959, EC 4.1.2.50). Catalysed by 6-pyruvoyltetrahydropterin/6-carboxytetrahydropterin synthase: queD (PU634_09225).
6. 6-Carboxy-5,6,7,8-tetrahydropterin => 7-Carboxy-7-carbaguanine. 6-Carboxy-5,6,7,8-tetrahydropterin <=> 7-Carboxy-7-carbaguanine + Ammonia (R10002, EC 4.3.99.3). Catalysed by 7-carboxy-7-deazaguanine synthase: queE (PU634_09220).
7. 7-Carboxy-7-carbaguanine => 7-Cyano-7-carbaguanine. 2 ATP + Ammonia + 7-Carboxy-7-carbaguanine <=> 2 AMP + 2 Diphosphate + 7-Cyano-7-carbaguanine (R09978, EC 6.3.4.20). Catalysed by 7-cyano-7-deazaguanine synthase: queC (PU634_09230).
8. 7-Cyano-7-carbaguanine => 7-Aminomethyl-7-carbaguanine. 7-Aminomethyl-7-carbaguanine + 2 NADP+ <=> 7-Cyano-7-carbaguanine + 2 NADPH + 2 H+ (R07605, EC 1.7.1.13). Catalysed by 7-cyano-7-deazaguanine reductase: queF (PU634_03460).

Molybdenum cofactor biosynthesis, GTP => molybdenum cofactor (module M00880, complete in this genome):
1. GTP => (8S)-3',8-Cyclo-7,8-dihydroguanosine 5'-triphosphate. GTP + S-Adenosyl-L-methionine + Reduced acceptor <=> (8S)-3',8-Cyclo-7,8-dihydroguanosine 5'-triphosphate + 5'-Deoxyadenosine + L-Methionine + Acceptor (R09394, EC 4.1.99.22). Catalysed by GTP 3',8-cyclase: moaA (PU634_06430).
2. (8S)-3',8-Cyclo-7,8-dihydroguanosine 5'-triphosphate => Precursor Z. (8S)-3',8-Cyclo-7,8-dihydroguanosine 5'-triphosphate + H2O <=> Precursor Z + Diphosphate (R11372, EC 4.6.1.17). Catalysed by cyclic pyranopterin monophosphate synthase: moaC (PU634_06465).
3. Precursor Z => Molybdopterin. Precursor Z + 2 Thiocarboxy-[sulfur-carrier protein] <=> Molybdopterin + 2 Sulfur-carrier protein (R09395, EC 2.8.1.12). Catalysed by molybdopterin synthase catalytic subunit: moaE (PU634_06475).
4. Molybdopterin => Adenylated molybdopterin. ATP + Molybdopterin <=> Diphosphate + Adenylated molybdopterin (R09726, EC 2.7.7.75). Catalysed by molybdopterin adenylyltransferase: moaB (PU634_06460).
5. Adenylated molybdopterin => Molybdoenzyme molybdenum cofactor. Adenylated molybdopterin + Molybdate <=> Molybdoenzyme molybdenum cofactor + AMP + H2O (R09735, EC 2.10.1.1). Catalysed by molybdopterin molybdotransferase: PU634_06480.

Further reactions:
- GTP => 2,5-Diamino-6-(5-phospho-D-ribosylamino)pyrimidin-4(3H)-one. GTP + 4 H2O <=> Formate + 2,5-Diamino-6-(5-phospho-D-ribosylamino)pyrimidin-4(3H)-one + 2 Orthophosphate (R00425, EC 3.5.4.25). Catalysed by GTP cyclohydrolase II: ribA (PU634_08945); 3,4-dihydroxy 2-butanone 4-phosphate synthase / GTP cyclohydrolase II: ribBA (PU634_11780).
- 7,8-Dihydroneopterin 3'-triphosphate => 6-Pyruvoyltetrahydropterin. 7,8-Dihydroneopterin 3'-triphosphate <=> 6-Pyruvoyltetrahydropterin + Triphosphate (R04286, EC 4.2.3.12). Catalysed by 6-pyruvoyltetrahydropterin/6-carboxytetrahydropterin synthase: queD.
- 7,8-Dihydroneopterin => 7,8-Dihydroxanthopterin. 7,8-Dihydroneopterin + Oxygen <=> 7,8-Dihydroxanthopterin + Formate + Glycolaldehyde (R11037, EC 1.13.11.81). Catalysed by 7,8-dihydroneopterin aldolase/epimerase/oxygenase: folB.
- 7,8-Dihydroneopterin <=> 7,8-Dihydromonapterin (R11073, EC 5.1.99.8). Catalysed by 7,8-dihydroneopterin aldolase/epimerase/oxygenase: folB.
- Dihydrofolate <=> Folate. Dihydrofolate + NAD+ <=> Folate + NADH + H+ (R02235, EC 1.5.1.3). Catalysed by dihydrofolate reductase: folA.
- Folate => Tetrahydrofolate. Tetrahydrofolate + 2 NAD+ <=> Folate + 2 NADH + 2 H+ (R00937, EC 1.5.1.3). Catalysed by dihydrofolate reductase: folA.
- Tetrahydrofolate <=> THF-L-glutamate. ATP + Tetrahydrofolate + L-Glutamate <=> ADP + Orthophosphate + THF-L-glutamate (R00942, EC 6.3.2.17). Catalysed by dihydrofolate synthase / folylpolyglutamate synthase: folC.
- Folate => Tetrahydrofolate. Tetrahydrofolate + 2 NADP+ <=> Folate + 2 NADPH + 2 H+ (R00940, EC 1.5.1.3). Catalysed by dihydrofolate reductase: folA.
- Dihydrofolate <=> Folate. Dihydrofolate + NADP+ <=> Folate + NADPH + H+ (R02236, EC 1.5.1.3). Catalysed by dihydrofolate reductase: folA.
- Tetrahydrobiopterin => 4a-Hydroxytetrahydrobiopterin. L-Phenylalanine + Tetrahydrobiopterin + Oxygen <=> L-Tyrosine + 4a-Hydroxytetrahydrobiopterin (R07211, EC 1.14.16.1). Catalysed by phenylalanine-4-hydroxylase: phhA (PU634_02270).
- 4a-Hydroxytetrahydrobiopterin => Dihydrobiopterin. 4a-Hydroxytetrahydrobiopterin <=> Dihydrobiopterin + H2O (R04734, EC 4.2.1.96). Catalysed by 4a-hydroxytetrahydrobiopterin dehydratase: PU634_02265.
- 7,8-Dihydrobiopterin => Tetrahydrobiopterin. Tetrahydrobiopterin + NADP+ <=> 7,8-Dihydrobiopterin + NADPH + H+ (R11765, EC 1.5.1.3, 1.5.1.33). Catalysed by dihydrofolate reductase: folA; pteridine reductase: PU634_07335.
- Molybdoenzyme molybdenum cofactor => Guanylyl molybdenum cofactor. Molybdoenzyme molybdenum cofactor + GTP <=> Guanylyl molybdenum cofactor + Diphosphate (R11581, EC 2.7.7.77). Catalysed by molybdenum cofactor guanylyltransferase: mobA (PU634_09395).
- Chorismate => 4-Amino-4-deoxychorismate. Chorismate + L-Glutamine <=> 4-Amino-4-deoxychorismate + L-Glutamate (R01716, EC 2.6.1.85). Catalysed by para-aminobenzoate synthetase component II: PU634_02405; para-aminobenzoate synthetase component I: pabB (PU634_07930).
- 4-Amino-4-deoxychorismate => 4-Aminobenzoate. 4-Amino-4-deoxychorismate <=> 4-Aminobenzoate + Pyruvate (R05553, EC 4.1.3.38). Catalysed by 4-amino-4-deoxychorismate lyase: pabC (PU634_07640).
- Biopterin => Tetrahydrobiopterin. Tetrahydrobiopterin + 2 NADP+ <=> Biopterin + 2 NADPH + 2 H+ (R01812, EC 1.5.1.33). Catalysed by pteridine reductase: PU634_07335.
- Biopterin => 7,8-Dihydrobiopterin. 7,8-Dihydrobiopterin + NADP+ <=> Biopterin + NADPH + H+ (R12644, EC 1.5.1.33). Catalysed by pteridine reductase: PU634_07335.
- THF-polyglutamate <=> THF-polyglutamate. ATP + THF-polyglutamate(n) + L-Glutamate <=> ADP + Orthophosphate + THF-polyglutamate(n+1) (R04241, EC 6.3.2.17). Catalysed by dihydrofolate synthase / folylpolyglutamate synthase: folC.

Modules complete in this genome:
- Tetrahydrofolate biosynthesis, GTP => THF (M00126)
- Molybdenum cofactor biosynthesis, GTP => molybdenum cofactor (M00880)
- PreQ1 biosynthesis, GTP => 7-Aminomethyl-7-deazaguanine (M00988)
